Protein modification > phosphorylation > protein serine/threonine phosphatase superfamily > PPP Fe-Zn-dependent phosphatase families > PP2A-class  phosphatase complexes > regulatory component B1
Setaria viridis, MapMan bin assignment (PLAZA 5.0)

Identifier: 18.4.25.1.2.3
Parent bin: Protein modification > phosphorylation > protein serine/threonine phosphatase superfamily > PPP Fe-Zn-dependent phosphatase families > PP2A-class  phosphatase complexes

Genes assigned to this bin (10):
- LOC117839064 (serine/threonine protein phosphatase 2A 57 kDa regulatory subunit B')
- LOC117861383 (serine/threonine protein phosphatase 2A 57 kDa regulatory subunit B')
- LOC117863909 (serine/threonine protein phosphatase 2A 57 kDa regulatory subunit B')
- LOC117848544 (serine/threonine protein phosphatase 2A 57 kDa regulatory subunit B')
- LOC117837513 (serine/threonine protein phosphatase 2A 57 kDa regulatory subunit B')
- LOC117859227 (serine/threonine protein phosphatase 2A 57 kDa regulatory subunit B')
- LOC117842524 (serine/threonine protein phosphatase 2A 57 kDa regulatory subunit B')
- LOC117856724 (serine/threonine protein phosphatase 2A 57 kDa regulatory subunit B')
- LOC117845604 (serine/threonine protein phosphatase 2A 57 kDa regulatory subunit B')
- LOC117849896 (serine/threonine protein phosphatase 2A 57 kDa regulatory subunit B')
